One subsystem of EMBL GEMs Atopococcus tabaci DSM 17538, a genome-scale metabolic model of Atopococcus tabaci DSM 17538: 87 reactions and 38 genes.
The model file names no subsystems; reactions are grouped by the subsystem or pathway that their identifiers have in BiGG, VMH, KEGG or MetaCyc, so a group may be only a fragment of its pathway.

1. Adenylate kinase, EC 2.7.4.3
   AMP + ATP <-> 2 ADP  (cytosol)
   Genes: WP_028273297.1 or WP_028274710.1

2. Adentylate kinase (GTP), EC 2.7.4.4
   AMP + GTP <-> ADP + GDP  (cytosol)
   Genes: WP_028274710.1

3. ATP amine hydrolysis (spontaneous), EC 3.5.4.18
   ATP + H+ + H2O -> ITP + Ammonium  (cytosol)
   Genes: none (spontaneous)

4. Adentylate kinase (ITP)
   AMP + ITP <-> ADP + IDP  (cytosol)
   Genes: WP_028274710.1

5. Nucleoside-triphosphatase (ITP), EC 3.6.1.5
   H2O + ITP -> H+ + IDP + Phosphate  (cytosol)
   Genes: WP_028273034.1

6. Nucleoside triphosphate pyrophosphorylase (itp), EC 3.6.1.8
   H2O + ITP -> H+ + IMP + Diphosphate  (cytosol)
   Genes: WP_028274125.1

7. Cytidylate kinase (CMP), EC 2.7.4.25
   ATP + CMP <-> ADP + CDP  (cytosol)
   Genes: WP_028273081.1

8. Nucleoside-diphosphate kinase (ATP:CDP), EC 2.7.4.6
   ATP + CDP <-> ADP + CTP  (cytosol)
   Genes: WP_028274918.1

9. Nucleoside-triphosphatase (CTP), EC 3.6.1.5
   CTP + H2O -> CDP + H+ + Phosphate  (cytosol)
   Genes: WP_028273034.1

10. Pyruvate kinase(4), EC 2.7.1.40
   CDP + H+ + Phosphoenolpyruvate -> CTP + Pyruvate  (cytosol)
   Genes: WP_028273471.1

11. Nucleoside triphosphate pyrophosphorylase (ctp), EC 3.6.1.8
   CTP + H2O -> CMP + H+ + Diphosphate  (cytosol)
   Genes: WP_028274125.1

12. Ribonucleoside triphosphate reductase  CTP, EC 1.17.4.2
   CTP + Reduced thioredoxin -> DCTP + H2O + Oxidized thioredoxin  (cytosol)
   Genes: WP_028274567.1

13. Nucleoside-diphosphate kinase (ATP:dCDP), EC 2.7.4.6
   ATP + DCDP <-> ADP + DCTP  (cytosol)
   Genes: WP_028274918.1

14. Nucleoside triphosphate pyrophosphorylase (dctp), EC 3.6.1.65
   DCTP + H2O -> DCMP + H+ + Diphosphate  (cytosol)
   Genes: WP_028274125.1

15. Cytidylate kinase (dCMP), EC 2.7.4.25
   ATP + DCMP <-> ADP + DCDP  (cytosol)
   Genes: WP_028273081.1

16. 5'-nucleotidase (dCMP), EC 3.1.3.89
   DCMP + H2O -> Deoxycytidine + Phosphate  (cytosol)
   Genes: WP_028274258.1

17. Deoxycytidine deaminase, EC 3.5.4.5
   Deoxycytidine + H+ + H2O -> Deoxyuridine + Ammonium  (cytosol)
   Genes: WP_084172120.1

18. Deoxyuridine kinase (ATP:Deoxyuridine), EC 2.7.1.21
   ATP + Deoxyuridine -> ADP + DUMP + H+  (cytosol)
   Genes: WP_028274393.1

19. 5'-nucleotidase (dUMP), EC 3.1.3.89
   DUMP + H2O -> Deoxyuridine + Phosphate  (cytosol)
   Genes: WP_028274258.1

20. Deoxyuridine phosphorylase, EC 2.4.2.4
   Deoxyuridine + Phosphate <-> 2-Deoxy-D-ribose 1-phosphate + Uracil  (cytosol)
   Genes: WP_028273070.1 or WP_028273661.1 or WP_028274655.1

21. Purine-nucleoside phosphorylase (Deoxyadenosine), EC 2.4.2.1
   Deoxyadenosine + Phosphate <-> 2-Deoxy-D-ribose 1-phosphate + Adenine  (cytosol)
   Genes: WP_028273070.1 or WP_028273107.1 or WP_028274655.1

22. Purine-nucleoside phosphorylase (Deoxyguanosine), EC 2.4.2.4
   Deoxyguanosine + Phosphate <-> 2-Deoxy-D-ribose 1-phosphate + Guanine  (cytosol)
   Genes: WP_028273070.1 or WP_028273107.1

23. Purine-nucleoside phosphorylase (Deoxyinosine), EC 2.4.2.4
   Deoxyinosine + Phosphate <-> 2-Deoxy-D-ribose 1-phosphate + Hypoxanthine  (cytosol)
   Genes: WP_028273070.1 or WP_028273107.1

24. Thymidine phosphorylase, EC 2.4.2.4
   Phosphate + Thymidine <-> 2-Deoxy-D-ribose 1-phosphate + Thymine  (cytosol)
   Genes: WP_028273661.1

25. Hypoxanthine phosphoribosyltransferase (Hypoxanthine), EC 2.4.2.8
   Hypoxanthine + 5-Phospho-alpha-D-ribose 1-diphosphate -> IMP + Diphosphate  (cytosol)
   Genes: WP_028274129.1

26. Purine-nucleoside phosphorylase (Inosine), EC 2.4.2.15
   Inosine + Phosphate <-> Hypoxanthine + Alpha-D-Ribose 1-phosphate  (cytosol)
   Genes: WP_028273070.1 or WP_028273107.1

27. Purine-nucleoside phosphorylase (Adenosine), EC 2.4.2.1
   Adenosine + Phosphate <-> Adenine + Alpha-D-Ribose 1-phosphate  (cytosol)
   Genes: WP_028273070.1 or WP_028273107.1 or WP_028274655.1

28. Adenine phosphoribosyltransferase, EC 2.4.2.8
   Adenine + 5-Phospho-alpha-D-ribose 1-diphosphate -> AMP + Diphosphate  (cytosol)
   Genes: WP_028274833.1

29. Purine-nucleoside phosphorylase (Guanosine), EC 2.4.2.15
   Guanosine + Phosphate <-> Guanine + Alpha-D-Ribose 1-phosphate  (cytosol)
   Genes: WP_028273070.1 or WP_028273107.1

30. Guanine deaminase, EC 3.5.4.3
   Guanine + H+ + H2O -> Ammonium + Xanthine  (cytosol)
   Genes: WP_028274493.1

31. Purine-nucleoside phosphorylase (Xanthosine), EC 2.4.2.1
   Phosphate + Xanthosine <-> Alpha-D-Ribose 1-phosphate + Xanthine  (cytosol)
   Genes: WP_028273070.1 or WP_028273107.1

32. Pyrimidine-nucleoside phosphorylase (uracil), EC 2.4.2.3
   Phosphate + Uridine <-> Alpha-D-Ribose 1-phosphate + Uracil  (cytosol)
   Genes: WP_028273461.1 or WP_028273661.1

33. Uracil phosphoribosyltransferase, EC 2.4.2.9
   5-Phospho-alpha-D-ribose 1-diphosphate + Uracil -> Diphosphate + UMP  (cytosol)
   Genes: WP_028274397.1 or WP_028274411.1

34. 5'-nucleotidase (UMP), EC 3.1.3.5
   H2O + UMP -> Phosphate + Uridine  (cytosol)
   Genes: WP_028274258.1

35. Uridine kinase  ATPUridine, EC 2.7.1.48
   ATP + Uridine -> ADP + H+ + UMP  (cytosol)
   Genes: WP_028274698.1 or WP_028274722.1

36. UMP kinase, EC 2.7.4.4
   ATP + UMP <-> ADP + UDP  (cytosol)
   Genes: WP_028273081.1 or WP_028273593.1

37. Uridine kinase (GTP:Uridine), EC 2.7.1.48
   GTP + Uridine -> GDP + H+ + UMP  (cytosol)
   Genes: WP_028274698.1 or WP_028274722.1

38. Xanthine phosphoribosyltransferase, EC 2.4.2.8
   5-Phospho-alpha-D-ribose 1-diphosphate + Xanthine -> Diphosphate + Xanthosine 5'-phosphate  (cytosol)
   Genes: WP_028274064.1

39. 5'-nucleotidase (XMP), EC 3.1.3.5
   H2O + Xanthosine 5'-phosphate -> Phosphate + Xanthosine  (cytosol)
   Genes: WP_028274258.1

40. Guanine phosphoribosyltransferase, EC 2.4.2.8
   Guanine + 5-Phospho-alpha-D-ribose 1-diphosphate -> GMP + Diphosphate  (cytosol)
   Genes: WP_028274129.1 or WP_028274833.1

41. Guanylate kinase (GMP:ATP), EC 2.7.4.8
   ATP + GMP <-> ADP + GDP  (cytosol)
   Genes: WP_028273026.1 or WP_051258579.1

42. 5'-nucleotidase (GMP), EC 3.1.3.5
   GMP + H2O -> Guanosine + Phosphate  (cytosol)
   Genes: WP_028274258.1

43. Thymidylate synthase, EC 2.1.1.45
   DUMP + 5,10-Methylenetetrahydrofolate -> 7,8-Dihydrofolate + DTMP  (cytosol)
   Genes: WP_028273101.1

44. DTMP kinase, EC 2.7.4.9
   ATP + DTMP <-> ADP + DTDP  (cytosol)
   Genes: WP_028273876.1

45. Nucleoside-diphosphate kinase (ATP:dTDP), EC 2.7.4.6
   ATP + DTDP <-> ADP + DTTP  (cytosol)
   Genes: WP_028274918.1

46. Nucleoside triphosphate pyrophosphorylase (dttp), EC 3.6.1.19
   DTTP + H2O -> DTMP + H+ + Diphosphate  (cytosol)
   Genes: WP_028274125.1

47. 5'-nucleotidase (dTMP), EC 3.1.3.89
   DTMP + H2O -> Phosphate + Thymidine  (cytosol)
   Genes: WP_028274258.1

48. Thymidine kinase (ATP:thymidine), EC 2.7.1.21
   ATP + Thymidine -> ADP + DTMP + H+  (cytosol)
   Genes: WP_028274393.1

49. Uridylate kinase (dUMP), EC 2.7.4.9
   ATP + DUMP <-> ADP + DUDP  (cytosol)
   Genes: WP_028273081.1 or WP_028273593.1 or WP_028273876.1

50. Nucleoside-diphosphate kinase (ATP:dUDP), EC 2.7.4.6
   ATP + DUDP <-> ADP + DUTP  (cytosol)
   Genes: WP_028274918.1

51. DUTP diphosphatase, EC 3.6.1.23
   DUTP + H2O -> DUMP + H+ + Diphosphate  (cytosol)
   Genes: WP_028273353.1

52. Ribonucleoside-diphosphate reductase (CDP), EC 1.17.4.1
   CDP + Reduced thioredoxin -> DCDP + H2O + Oxidized thioredoxin  (cytosol)
   Genes: WP_028273990.1 or WP_084172066.1 or WP_084172070.1 or (WP_028274202.1 and WP_028274203.1)

53. GTP amine hydrolysis (spontaneous)
   GTP + H+ + H2O -> Ammonium + XTP  (cytosol)
   Genes: none (spontaneous)

54. Nucleoside triphosphate pyrophosphorylase (xtp), EC 3.6.1.66
   H2O + XTP -> H+ + Diphosphate + Xanthosine 5'-phosphate  (cytosol)
   Genes: WP_051258547.1

55. Nucleoside-diphosphate kinase (ATP:GDP), EC 2.7.4.6
   ATP + GDP <-> ADP + GTP  (cytosol)
   Genes: WP_028274918.1

56. Nucleoside-diphosphate kinase (ATP:UDP), EC 2.7.4.6
   ATP + UDP <-> ADP + UTP  (cytosol)
   Genes: WP_028274918.1

57. Nucleoside triphosphate pyrophosphorylase (utp), EC 3.6.1.8
   H2O + UTP -> H+ + Diphosphate + UMP  (cytosol)
   Genes: WP_028274125.1

58. Ribonucleoside triphosphate reductase  UTP, EC 1.17.4.2
   Reduced thioredoxin + UTP -> DUTP + H2O + Oxidized thioredoxin  (cytosol)
   Genes: WP_028274567.1

59. Nicotinate-nucleotide adenylyltransferase, EC 2.7.7.18
   ATP + H+ + Nicotinate D-ribonucleotide <-> Deamino-NAD+ + Diphosphate  (cytosol)

60. 5'-nucleotidase (CMP), EC 3.1.3.91
   CMP + H2O -> Cytidine + Phosphate  (cytosol)
   Genes: WP_028274258.1

61. Cytidine deaminase, EC 3.5.4.5
   Cytidine + H+ + H2O -> Ammonium + Uridine  (cytosol)
   Genes: WP_084172120.1

62. ATP:cytidine 5'-phosphotransferase, EC 2.7.1.48
   ATP + Cytidine -> ADP + CMP + H+  (cytosol)
   Genes: WP_028274698.1 or WP_028274722.1

63. Cytidine kinase (GTP), EC 2.7.1.48
   Cytidine + GTP -> CMP + GDP + H+  (cytosol)
   Genes: WP_028274698.1 or WP_028274722.1

64. 5'-nucleotidase (AMP), EC 3.1.3.5
   AMP + H2O -> Adenosine + Phosphate  (cytosol)
   Genes: WP_028274258.1

65. Adenosine deaminase, EC 3.5.4.4
   Adenosine + H+ + H2O -> Inosine + Ammonium  (cytosol)

66. Adenosine kinase, EC 2.7.1.74
   Adenosine + ATP -> ADP + AMP + H+  (cytosol)
   Genes: WP_028273470.1 or WP_028274710.1

67. Nucleoside-triphosphatase (GTP), EC 3.6.5.6
   GTP + H2O -> GDP + H+ + Phosphate  (cytosol)
   Genes: WP_028273034.1

68. Nucleoside triphosphate pyrophosphorylase (gtp), EC 3.6.1.8
   GTP + H2O -> GMP + H+ + Diphosphate  (cytosol)
   Genes: WP_028274125.1

69. Nucleoside triphosphate pyrophosphorylase (atp), EC 3.6.1.8
   ATP + H2O -> AMP + H+ + Diphosphate  (cytosol)
   Genes: WP_028274125.1

70. Pyruvate kinase(2), EC 2.7.1.40
   H+ + Phosphoenolpyruvate + UDP -> Pyruvate + UTP  (cytosol)
   Genes: WP_028273471.1

71. Pyruvate kinase(3), EC 2.7.1.40
   GDP + H+ + Phosphoenolpyruvate -> GTP + Pyruvate  (cytosol)
   Genes: WP_028273471.1

72. Ribonucleoside-diphosphate reductase (ADP), EC 1.17.4.1
   ADP + Reduced thioredoxin -> DADP + H2O + Oxidized thioredoxin  (cytosol)
   Genes: WP_028273990.1 or WP_084172066.1 or WP_084172070.1

73. Deoxyadenylate kinase, EC 2.7.4.3
   ATP + DAMP <-> ADP + DADP  (cytosol)
   Genes: WP_028273297.1 or WP_028274710.1 or WP_035444762.1

74. Nucleoside-diphosphate kinase (ATP:dADP), EC 2.7.4.6
   ATP + DADP <-> ADP + DATP  (cytosol)
   Genes: WP_028274918.1

75. DATP amine hydrolysis (spontaneous)
   DATP + H+ + H2O -> DITP + Ammonium  (cytosol)
   Genes: none (spontaneous)

76. Nucleoside triphosphate pyrophosphorylase (ditp), EC 3.6.1.66
   DITP + H2O -> DIMP + H+ + Diphosphate  (cytosol)
   Genes: WP_028274125.1 or WP_051258547.1

77. 5'-nucleotidase (dIMP)
   DIMP + H2O -> Deoxyinosine + Phosphate  (cytosol)

78. Nucleoside triphosphate pyrophosphorylase (datp), EC 3.6.1.19
   DATP + H2O -> DAMP + H+ + Diphosphate  (cytosol)
   Genes: WP_028274125.1

79. 5'-nucleotidase (dAMP), EC 3.1.3.89
   DAMP + H2O -> Deoxyadenosine + Phosphate  (cytosol)
   Genes: WP_028274258.1

80. Ribonucleoside-diphosphate reductase (GDP), EC 1.17.4.1
   GDP + Reduced thioredoxin -> DGDP + H2O + Oxidized thioredoxin  (cytosol)
   Genes: WP_028273990.1 or WP_084172066.1 or WP_084172070.1 or (WP_028274202.1 and WP_028274203.1)

81. Deoxyguanylate kinase (dGMP:ATP), EC 2.7.4.8
   ATP + DGMP <-> ADP + DGDP  (cytosol)
   Genes: WP_028273026.1 or WP_051258579.1

82. Nucleoside-diphosphate kinase (ATP:dGDP), EC 2.7.4.6
   ATP + DGDP <-> ADP + DGTP  (cytosol)
   Genes: WP_028274918.1

83. Nucleoside triphosphate pyrophosphorylase (dgtp), EC 3.6.1.19
   DGTP + H2O -> DGMP + H+ + Diphosphate  (cytosol)
   Genes: WP_028274125.1

84. 5'-nucleotidase (dGMP), EC 3.1.3.89
   DGMP + H2O -> Deoxyguanosine + Phosphate  (cytosol)
   Genes: WP_028274258.1

85. Ribonucleoside-diphosphate reductase (UDP), EC 1.17.4.1
   Reduced thioredoxin + UDP -> DUDP + H2O + Oxidized thioredoxin  (cytosol)
   Genes: WP_028273990.1 or WP_084172066.1 or WP_084172070.1

86. Ribonucleoside triphosphate reductase  ATP, EC 1.17.4.2
   ATP + Reduced thioredoxin -> DATP + H2O + Oxidized thioredoxin  (cytosol)
   Genes: WP_028274567.1

87. Ribonucleoside triphosphate reductase  GTP, EC 1.17.4.2
   GTP + Reduced thioredoxin -> DGTP + H2O + Oxidized thioredoxin  (cytosol)
   Genes: WP_028274567.1

Subsystem: Nucleotide Salvage Pathway